PHAs Metabolism in Thiorhodospira sibirica ATCC 700588
Subsystem of EMBL GEMs Thiorhodospira sibirica ATCC 700588, a genome-scale metabolic model of Thiorhodospira sibirica ATCC 700588. It holds 10 reactions and 1 gene.
The model file names no subsystems; reactions are grouped by the subsystem or pathway that their identifiers have in BiGG, VMH, KEGG or MetaCyc, so a group may be only a fragment of its pathway.

- (R)-3-Hydroxydecanoyl-[acyl-carrier protein] + Coenzyme A <-> Acyl carrier protein + (R)-Hydroxydecanoyl-CoA in the cytosol. 3 Hydroxyacyl ACPCoA Transacylase, no gene assigned.
- (R)-3-Hydroxydodecanoyl-[acyl-carrier protein] + Coenzyme A <-> Acyl carrier protein + (R)-3-Hydroxydodecanoyl-CoA in the cytosol. 3 Hydroxyacyl ACPCoA Transacylase, no gene assigned.
- (R)-3-Hydroxytetradecanoyl-[acyl-carrier protein] + Coenzyme A <-> Acyl carrier protein + (R)-3-hydroxytetradecanoyl-coa in the cytosol. 3 Hydroxyacyl ACPCoA Transacylase, no gene assigned.
- (R)-3-Hydroxyhexanoyl-[acyl-carrier protein] + Coenzyme A <-> Acyl carrier protein + (R)-Hydroxyhexanoyl-CoA in the cytosol. 3 Hydroxyacyl ACPCoA Transacylase, no gene assigned.
- (R)-3-Hydroxyoctanoyl-[acyl-carrier protein] + Coenzyme A <-> Acyl carrier protein + (R)-Hydroxyoctanoyl-CoA in the cytosol. 3 Hydroxyacyl ACPCoA Transacylase, no gene assigned.
- 3-Oxooctanoyl-CoA + H+ + Nicotinamide adenine dinucleotide phosphate - reduced <-> Nicotinamide adenine dinucleotide phosphate + (R)-Hydroxyoctanoyl-CoA in the cytosol. 3R  3 Hydroxyacyl CoANADP oxidoreductase (EC 1.1.1.36), encoded by WP_006787187.1.
- 3-Oxohexanoyl-CoA + H+ + Nicotinamide adenine dinucleotide phosphate - reduced <-> Nicotinamide adenine dinucleotide phosphate + (R)-Hydroxyhexanoyl-CoA in the cytosol. 3R  3 Hydroxyacyl CoANADP oxidoreductase (EC 1.1.1.36), encoded by WP_006787187.1.
- 3-Oxotetradecanoyl-CoA + H+ + Nicotinamide adenine dinucleotide phosphate - reduced <-> Nicotinamide adenine dinucleotide phosphate + (R)-3-hydroxytetradecanoyl-coa in the cytosol. 3R  3 Hydroxyacyl CoANADP oxidoreductase (EC 1.1.1.36), encoded by WP_006787187.1.
- 3-Oxododecanoyl-CoA + H+ + Nicotinamide adenine dinucleotide phosphate - reduced <-> Nicotinamide adenine dinucleotide phosphate + (R)-3-Hydroxydodecanoyl-CoA in the cytosol. R  Hydroxyacyl CoANADP oxidoreductase, encoded by WP_006787187.1.
- 3-Oxodecanoyl-CoA + H+ + Nicotinamide adenine dinucleotide phosphate - reduced <-> Nicotinamide adenine dinucleotide phosphate + (R)-Hydroxydecanoyl-CoA in the cytosol. 3R  3 Hydroxyacyl CoANADP oxidoreductase (EC 1.1.1.36), encoded by WP_006787187.1.